L-lysine biosynthesis via DAP pathway in Bacillus nakamurai

Class: Amino-acid biosynthesis. Proteins placed by automatic annotation (unreviewed entries).

Sub-pathway: (S)-tetrahydrodipicolinate from L-aspartate
Step 1 of 4: aspartate kinase (EC 2.7.2.4). Genes: AXI58_03695 (A0A150F365), AXI58_02605 (A0A150F456), AXI58_09505 (A0A150FAF3)
  L-aspartate + ATP = 4-phospho-L-aspartate + ADP [RHEA:23776]
Step 2 of 4: aspartate-semialdehyde dehydrogenase (EC 1.2.1.11). Genes: asd (AXI58_09500, A0A150FA81)
  L-aspartate 4-semialdehyde + phosphate + NADP(+) = 4-phospho-L-aspartate + NADPH + H(+) [RHEA:24284]
Step 3 of 4: 4-hydroxy-tetrahydrodipicolinate synthase (EC 4.3.3.7). Genes: dapA (AXI58_09510, A0A150FBR2)
  L-aspartate 4-semialdehyde + pyruvate = (2S,4S)-4-hydroxy-2,3,4,5-tetrahydrodipicolinate + H2O + H(+) [RHEA:34171]
Step 4 of 4: 4-hydroxy-tetrahydrodipicolinate reductase (EC 1.17.1.8). Genes: dapB (AXI58_11655, A0A150FAD2)
  (S)-2,3,4,5-tetrahydrodipicolinate + NADP(+) + H2O = (2S,4S)-4-hydroxy-2,3,4,5-tetrahydrodipicolinate + NADPH + H(+) [RHEA:35331]
  (S)-2,3,4,5-tetrahydrodipicolinate + NAD(+) + H2O = (2S,4S)-4-hydroxy-2,3,4,5-tetrahydrodipicolinate + NADH + H(+) [RHEA:35323]

Sub-pathway: LL-2,6-diaminopimelate from (S)-tetrahydrodipicolinate (acetylase route)
Step 1 of 3: tetrahydrodipicolinate N-acetyltransferase (EC 2.3.1.89). Genes: dapH (AXI58_17570, A0A150F6P3)
  (S)-2,3,4,5-tetrahydrodipicolinate + acetyl-CoA + H2O = L-2-acetamido-6-oxoheptanedioate + CoA [RHEA:13085]
Step 3 of 3: N-acetyldiaminopimelate deacetylase (EC 3.5.1.47). Genes: AXI58_17565 (A0A150F6G0)
  N-acetyl-(2S,6S)-2,6-diaminopimelate + H2O = (2S,6S)-2,6-diaminopimelate + acetate [RHEA:20405]

Sub-pathway: DL-2,6-diaminopimelate from LL-2,6-diaminopimelate
Step 1 of 1: diaminopimelate epimerase (EC 5.1.1.7). Genes: dapF (AXI58_18415, A0A150F5P3)
  (2S,6S)-2,6-diaminopimelate = meso-2,6-diaminopimelate [RHEA:15393]

Sub-pathway: L-lysine from DL-2,6-diaminopimelate
Step 1 of 1: diaminopimelate decarboxylase (EC 4.1.1.20). Genes: lysA (AXI58_11240, A0A150F8V2)
  meso-2,6-diaminopimelate + H(+) = L-lysine + CO2 [RHEA:15101]
